One subsystem of AGORA2 Citrobacter youngae ATCC 29220, a genome-scale metabolic model of Citrobacter youngae ATCC 29220, version 2.01: 10 reactions and 25 genes.

reaction | equation | compartment | EC | gene rule | PMID
Alanine Racemase | L-alanine ⇌ D-alanine | cytosol | 5.1.1.1 | 500640.5.1886.peg or 500640.5.4421.peg | -
D-alanine--D-alanine ligase (EC 6.3.2.4) | 2 D-alanine + ATP → ADP + D-Alanyl-D-alanine + H+ + phosphate | cytosol | 6.3.2.4 | 500640.5.peg.2906 or 500640.5.peg.893 | -
D-Amino acid dehydrogenase | D-alanine + FAD + H2O → FADH2 + Ammonium + Pyruvate | cytosol | 1.4.99.1 | 500640.5.peg.1887 | -
Argininosuccinate Lyase | N(omega)-(L-Arginino)succinate ⇌ L-arginine + Fumarate | cytosol | 4.3.2.1 | 500640.5.1213_25.peg or 500640.5.4099_25.peg or 500640.5.4592_26.peg | -
Argininosuccinate Synthase | L-aspartate + ATP + L-citrulline → AMP + N(omega)-(L-Arginino)succinate + H+ + Diphosphate | cytosol | 6.3.4.5 | 500640.5.3844_23.peg | -
Asparagine Synthase (Glutamine-Hydrolysing) | L-aspartate + ATP + L-glutamine + H2O → AMP + L-asparagine + L-glutamate + H+ + Diphosphate | cytosol | 6.3.5.4 | 500640.5.3173_11.peg | -
L-Asparagine Amidohydrolase / Cyanoamino Acid Metabolism / Nitrogen Metabolism Ec:3.5.1.1 Ec:3.5.1.38 | L-asparagine + H2O → L-aspartate + Ammonium | cytosol | 3.5.1.38 | 500640.5.1271_16.peg or 500640.5.4355_15.peg | -
asparagine synthetase | L-aspartate + ATP + Ammonium → AMP + L-asparagine + H+ + Diphosphate | cytosol | 6.3.1.1 | 500640.5.12.peg | -
L-aspartase | L-aspartate → Fumarate + Ammonium | cytosol | 4.3.1.1 | 500640.5.peg.1861 or 500640.5.peg.4392 or 500640.5.peg.4606 or 500640.5.peg.492 or 500640.5.peg.805 | -
Aspartate Transaminase | 2-Oxoglutarate + L-aspartate ⇌ L-glutamate + Oxaloacetate | cytosol | 2.6.1.1 | 500640.5.1143.peg or 500640.5.1651.peg or 500640.5.2320.peg or 500640.5.2988.peg or 500640.5.3430.peg or 500640.5.4039.peg or 500640.5.728.peg | -

Subsystem: Alanine and aspartate metabolism